# Vesicle trafficking > endocytic trafficking > endocytic recycling

Organism: Panicum hallii
Source: MapMan bin assignment (PLAZA 5.0)

Vesicle trafficking > endocytic trafficking > endocytic recycling > regulatory protein (EHD) (3):
- Pahal.1G042000
- Pahal.4G035800
- Pahal.7G331200

Identifier: 22.4.4
Parent bin: Vesicle trafficking > endocytic trafficking
Child terms with annotated genes: Vesicle trafficking > endocytic trafficking > endocytic recycling > regulatory protein (EHD) (3)
